Organism: Chlamydomonas reinhardtii
Source: MapMan bin assignment (PLAZA 5.0)

C2C2 transcription factor superfamily (6):
CHLRE_01g025050v5 CHLRE_07g319701v5 CHLRE_08g358532v5 CHLRE_08g358534v5 CHLRE_10g435450v5 CHLRE_12g521150v5

Transcription factor (1):
- CHLRE_01g052300v5 (uncharacterized protein)

Transcription factor (2):
CHLRE_09g387150v5, CHLRE_07g354500v5

Transcription factor (2):
- CHLRE_06g253250v5 (uncharacterized protein)
- CHLRE_11g467577v5 (uncharacterized protein)

Transcription factor (4):
CHLRE_12g528400v5, CHLRE_09g416500v5, CHLRE_06g305200v5, CHLRE_11g481115v5

Transcription factor (8):
CHLRE_01g014050v5 CHLRE_02g101950v5 CHLRE_03g172800v5 CHLRE_07g338900v5 CHLRE_08g371052v5 CHLRE_10g460400v5 CHLRE_12g523000v5 CHLRE_16g689535v5

Transcription factor (24):
CHLRE_01g012200v5, CHLRE_01g033900v5, CHLRE_01g043550v5, CHLRE_01g070932v5, CHLRE_02g085150v5, CHLRE_02g104700v5, CHLRE_02g110150v5, CHLRE_02g112750v5, CHLRE_04g212700v5, CHLRE_05g233551v5, CHLRE_06g278229v5, CHLRE_06g300600v5, CHLRE_07g325738v5, CHLRE_07g335150v5, CHLRE_07g345050v5, CHLRE_09g390023v5, CHLRE_09g399289v5, CHLRE_10g421550v5, CHLRE_10g433350v5, CHLRE_16g673250v5, CHLRE_16g683953v5, CHLRE_16g686100v5, CHLRE_16g692500v5, CHLRE_17g698233v5

MYB transcription factor superfamily (15):
- CHLRE_01g034350v5 (uncharacterized protein)
- CHLRE_02g103450v5 (uncharacterized protein)
- CHLRE_02g108350v5 (uncharacterized protein)
- CHLRE_03g144747v5 (uncharacterized protein)
- CHLRE_03g149201v5 (uncharacterized protein)
- CHLRE_03g197100v5 (uncharacterized protein)
- CHLRE_03g198800v5 (uncharacterized protein)
- CHLRE_06g275350v5 (uncharacterized protein)
- CHLRE_07g345350v5 (uncharacterized protein)
- CHLRE_09g399067v5 (uncharacterized protein)
- CHLRE_10g430750v5 (uncharacterized protein)
- CHLRE_12g495100v5 (uncharacterized protein)
- CHLRE_12g514400v5 (uncharacterized protein)
- CHLRE_14g621050v5 (uncharacterized protein)
- CHLRE_16g677382v5 (uncharacterized protein)

Transcription factor (3):
CHLRE_16g667450v5, CHLRE_03g155450v5, CHLRE_12g520650v5

WRKY transcription factor activity (1):
CHLRE_04g228400v5

Transcription factor (1):
CHLRE_05g243000v5

Transcription factor (1):
- CHLRE_03g148250v5 (uncharacterized protein)

Homeobox transcription factor superfamily (4):
CHLRE_12g492200v5, CHLRE_08g375400v5, CHLRE_03g200431v5, CHLRE_12g508644v5

Transcription factor (10):
CHLRE_07g349152v5, CHLRE_14g620850v5, CHLRE_07g332250v5, CHLRE_04g224600v5, CHLRE_02g109683v5, CHLRE_04g216200v5, CHLRE_04g216204v5, CHLRE_07g353555v5, CHLRE_05g241636v5, CHLRE_01g011150v5

Transcription factor (1):
- CHLRE_09g386753v5 (uncharacterized protein)

Transcription factor (2):
CHLRE_06g291250v5, CHLRE_06g284000v5

BZIP transcription factor superfamily (6):
- CHLRE_17g746547v5 (uncharacterized protein)
- CHLRE_16g692250v5 (uncharacterized protein)
- CHLRE_10g438850v5 (uncharacterized protein)
- CHLRE_06g310500v5 (uncharacterized protein)
- CHLRE_12g501600v5 (uncharacterized protein)
- CHLRE_12g489000v5 (uncharacterized protein)

Transcription factor (3):
- CHLRE_12g502251v5 (uncharacterized protein)
- CHLRE_02g095950v5 (uncharacterized protein)
- CHLRE_16g650400v5 (uncharacterized protein)

NF-Y transcription factor complex (2):
- CHLRE_02g079200v5 (uncharacterized protein)
- CHLRE_12g556400v5 (uncharacterized protein)

GRF-GIF transcription factor complex (1):
CHLRE_01g055200v5

Repression (2):
- CHLRE_03g163200v5 (uncharacterized protein)
- CHLRE_03g189650v5 (uncharacterized protein)

Co-activator (2):
- CHLRE_08g367300v5 (uncharacterized protein)
- CHLRE_03g168050v5 (uncharacterized protein)

Co-activator (1):
- CHLRE_07g325722v5 (uncharacterized protein)

Co-regulator (2):
CHLRE_09g388208v5, CHLRE_16g674964v5

NIN-like transcription factor superfamily (8):
CHLRE_01g004600v5, CHLRE_03g149350v5, CHLRE_03g149400v5, CHLRE_03g153050v5, CHLRE_03g177700v5, CHLRE_03g184600v5, CHLRE_04g218050v5, CHLRE_06g297150v5

AP2/ERF transcription factor superfamily (3):
- CHLRE_16g667900v5 (uncharacterized protein)
- CHLRE_01g009575v5 (uncharacterized protein)
- CHLRE_01g009650v5 (uncharacterized protein)

Transcription factor (3):
- CHLRE_11g481800v5 (uncharacterized protein)
- CHLRE_12g550250v5 (uncharacterized protein)
- CHLRE_08g361400v5 (uncharacterized protein)

MapMan bin: RNA biosynthesis > transcriptional regulation
Identifier: 15.5
Parent bin: RNA biosynthesis
Child terms with annotated genes: RNA biosynthesis > transcriptional regulation > C2C2 transcription factor superfamily (6); RNA biosynthesis > transcriptional regulation > transcription factor (E2F) (1); RNA biosynthesis > transcriptional regulation > transcription factor (HSF) (2); RNA biosynthesis > transcriptional regulation > transcription factor (MADS/AGL) (2); RNA biosynthesis > transcriptional regulation > transcription factor (C2H2-ZF) (4); RNA biosynthesis > transcriptional regulation > transcription factor (C3H-ZF) (8); RNA biosynthesis > transcriptional regulation > transcription factor (SBP) (24); RNA biosynthesis > transcriptional regulation > MYB  transcription factor superfamily (15); RNA biosynthesis > transcriptional regulation > transcription factor (TUB) (3); RNA biosynthesis > transcriptional regulation > WRKY transcription factor activity (1); RNA biosynthesis > transcriptional regulation > transcription factor (ARR-B) (1); RNA biosynthesis > transcriptional regulation > transcription factor (PHD) (1); RNA biosynthesis > transcriptional regulation > Homeobox  transcription factor superfamily (4); RNA biosynthesis > transcriptional regulation > transcription factor (bHLH) (10); RNA biosynthesis > transcriptional regulation > transcription factor (S1Fa) (1); RNA biosynthesis > transcriptional regulation > transcription factor (BSD) (2); RNA biosynthesis > transcriptional regulation > bZIP  transcription factor superfamily (6); RNA biosynthesis > transcriptional regulation > transcription factor (PLATZ) (3); RNA biosynthesis > transcriptional regulation > NF-Y transcription factor complex (2); RNA biosynthesis > transcriptional regulation > GRF-GIF transcription factor complex (1); RNA biosynthesis > transcriptional regulation > transcriptional repression (2); RNA biosynthesis > transcriptional regulation > transcriptional co-activator (BET/GTE) (2); RNA biosynthesis > transcriptional regulation > transcriptional co-activator (P15) (1); RNA biosynthesis > transcriptional regulation > transcriptional co-regulator (Pirin) (2); RNA biosynthesis > transcriptional regulation > NIN-like  transcription factor superfamily (8); RNA biosynthesis > transcriptional regulation > AP2/ERF  transcription factor superfamily (3); RNA biosynthesis > transcriptional regulation > transcription factor (TCX/CPP) (3)
